MapMan bin: Phytohormone action > gibberellin > transport
Species: Glycine max
Database: MapMan bin assignment (PLAZA 5.0)
Identifier: 11.6.4
Parent bin: Phytohormone action > gibberellin
Child terms with annotated genes: Phytohormone action > gibberellin > transport > multi-functional transporter (NPF3.1) (2)

Phytohormone action > gibberellin > transport > multi-functional transporter (NPF3.1) (2):
LOC100809610, LOC100810311
